A KEGG organism pathway
Organism: Chromobacterium vaccinii (Prokaryotes > Bacteria > Betaproteobacteria > Chromobacterium)
The steps and any description are KEGG's general ones. This genome's genes are matched to them by orthology.
Only part of this genome's gene assignments is listed here.

[Genes]
  ffs (BKX93_02450): signal recognition particle 4.5S RNA [K01983]
  BKX93_15980: preprotein translocase subunit SecA [K03070; EC 7.4.2.8]
  BKX93_18725: protein-export chaperone SecB [K03071]
  BKX93_19645: protein-export membrane protein SecD [K03072]
  BKX93_16470: preprotein translocase subunit SecE [K03073]
  BKX93_19640: protein-export membrane protein SecF [K03074]
  BKX93_17745: preprotein translocase subunit SecG [K03075]
  BKX93_16635: preprotein translocase subunit SecY [K03076]
  BKX93_00560: signal peptidase I [K03100; EC 3.4.21.89]
  BKX93_09285: signal peptidase I [K03100; EC 3.4.21.89]
  BKX93_08715: signal peptidase II [K03101; EC 3.4.23.36]
  BKX93_09985: signal recognition particle protein [K03106; EC 3.6.5.4]
  BKX93_16430: signal recognition particle-docking protein FtsY [K03110]
  BKX93_12245: Sec-independent protein translocase TatA [K03116]
  BKX93_12240: twin arginine-targeting protein translocase TatB [K03117]
  BKX93_12235: twin arginine-targeting protein translocase TatC [K03118]
  BKX93_19650: preprotein translocase subunit YajC [K03210]
  BKX93_15355: membrane protein insertase YidC [K03217]

Name of this pathway: Protein export - Chromobacterium vaccinii
KEGG pathway cvc03060
Class: Genetic Information Processing > Folding, sorting and degradation
